A KEGG organism pathway
Organism: Mycoplasmopsis edwardii (Prokaryotes > Bacteria > Mycoplasmatota > Mycoplasmopsis)
Derived from the reference map by orthology, which does not show that the pathway is active here.

## Reactions
Nicotinate D-ribonucleotide <=> Deamino-NAD+. ATP + Nicotinate D-ribonucleotide <=> Diphosphate + Deamino-NAD+ (R03005, EC 2.7.7.18). Catalysed by nicotinate-nucleotide adenylyltransferase: coaD_2 (NCTC10132_01161).
Nicotinate D-ribonucleoside <=> Nicotinate. Nicotinate D-ribonucleoside + Orthophosphate <=> Nicotinate + alpha-D-Ribose 1-phosphate + H+ (R02295, EC 2.4.2.1). Catalysed by purine-nucleoside phosphorylase: MCYN0344 (NCTC10132_00959).
Nicotinamide D-ribonucleotide <=> NAD+. ATP + Nicotinamide D-ribonucleotide <=> Diphosphate + NAD+ (R00137, EC 2.7.7.18). Catalysed by nicotinate-nucleotide adenylyltransferase: coaD_2.
Nicotinamide D-ribonucleotide => Nicotinate D-ribonucleotide. Nicotinamide D-ribonucleotide + H2O <=> Nicotinate D-ribonucleotide + Ammonia (R02322, EC 3.5.1.42). Catalysed by nicotinamide-nucleotide amidase: hsdR_4 (NCTC10132_00591).
Nicotinamide-beta-riboside <=> Nicotinamide. Nicotinamide-beta-riboside + Orthophosphate <=> Nicotinamide + alpha-D-Ribose 1-phosphate (R02294, EC 2.4.2.1). Catalysed by purine-nucleoside phosphorylase: MCYN0344.

Name of this pathway: Nicotinate and nicotinamide metabolism - Mycoplasmopsis edwardii
KEGG pathway medw00760
Class: Metabolism > Metabolism of cofactors and vitamins
